MapMan bin: Coenzyme metabolism > NAD/NADP biosynthesis > de-novo pathway > quinolinate phosphoribosyl transferase
Species: Tarenaya hassleriana
Database: MapMan bin assignment (PLAZA 5.0)
Identifier: 7.9.1.3
Parent bin: Coenzyme metabolism > NAD/NADP biosynthesis > de-novo pathway

Genes assigned to this bin (1):
- THA.LOC104805057
